7998 (GEMsforTrophicLevels): Transport reactions (part 7 of 20)
Organism: Ictalurus punctatus
3897 reactions and 695 genes.

- Na+ [extracellular] + phenylalanine [cytosol] + threonine [extracellular] -> Na+ [cytosol] + phenylalanine [extracellular] + threonine [cytosol]. HMR_5788, encoded by ENSIPUG00000005481. PMID 14770309, 14770310.
- lysine [cytosol] + Na+ [extracellular] + phenylalanine [extracellular] -> lysine [extracellular] + Na+ [cytosol] + phenylalanine [cytosol]. HMR_5857, encoded by ENSIPUG00000005481. PMID 14770309, 14770310.
- lysine [extracellular] + serine [cytosol] -> lysine [cytosol] + serine [extracellular]. HMR_5910, encoded by ENSIPUG00000005481 and ENSIPUG00000009475 and ENSIPUG00000023696. PMID 14770309, 14770310.
- lysine [cytosol] + Na+ [extracellular] + serine [extracellular] -> lysine [extracellular] + Na+ [cytosol] + serine [cytosol]. HMR_5842, encoded by ENSIPUG00000002628 or ENSIPUG00000005481 or ENSIPUG00000009475. PMID 14770309, 14770310.
- lysine [extracellular] + methionine [cytosol] -> lysine [cytosol] + methionine [extracellular]. HMR_5911, encoded by ENSIPUG00000005481 and ENSIPUG00000009475 and ENSIPUG00000023696. PMID 14770309, 14770310.
- lysine [cytosol] + methionine [extracellular] + Na+ [extracellular] -> lysine [extracellular] + methionine [cytosol] + Na+ [cytosol]. HMR_5847, encoded by ENSIPUG00000005481. PMID 14770309, 14770310.
- lysine [extracellular] + tryptophan [cytosol] -> lysine [cytosol] + tryptophan [extracellular]. HMR_5912, encoded by ENSIPUG00000005481 and ENSIPUG00000009475 and ENSIPUG00000023696. PMID 14770309, 14770310.
- lysine [cytosol] + Na+ [extracellular] + tryptophan [extracellular] -> lysine [extracellular] + Na+ [cytosol] + tryptophan [cytosol]. HMR_5852, encoded by ENSIPUG00000005481. PMID 14770309, 14770310.
- lysine [extracellular] + phenylalanine [cytosol] -> lysine [cytosol] + phenylalanine [extracellular]. HMR_5913, encoded by ENSIPUG00000005481 and ENSIPUG00000009475 and ENSIPUG00000023696. PMID 14770309, 14770310.
- lysine [cytosol] + Na+ [extracellular] + tyrosine [extracellular] -> lysine [extracellular] + Na+ [cytosol] + tyrosine [cytosol]. HMR_5862, encoded by ENSIPUG00000005481. PMID 14770309, 14770310.
- lysine [extracellular] + tyrosine [cytosol] -> lysine [cytosol] + tyrosine [extracellular]. HMR_5914, encoded by ENSIPUG00000005481 and ENSIPUG00000009475 and ENSIPUG00000023696. PMID 14770309, 14770310.
- lysine [cytosol] + Na+ [extracellular] + proline [extracellular] -> lysine [extracellular] + Na+ [cytosol] + proline [cytosol]. HMR_5877, encoded by ENSIPUG00000005481. PMID 14770309, 14770310.
- lysine [extracellular] + proline [cytosol] -> lysine [cytosol] + proline [extracellular]. HMR_5917, encoded by ENSIPUG00000005481 and ENSIPUG00000009475 and ENSIPUG00000023696. PMID 14770309, 14770310.
- lysine [cytosol] + Na+ [extracellular] + valine [extracellular] -> lysine [extracellular] + Na+ [cytosol] + valine [cytosol]. HMR_5887, encoded by ENSIPUG00000005481. PMID 14770309, 14770310.
- lysine [extracellular] + valine [cytosol] -> lysine [cytosol] + valine [extracellular]. HMR_5919, encoded by ENSIPUG00000005481 and ENSIPUG00000009475 and ENSIPUG00000023696. PMID 14770309, 14770310.
- lysine [cytosol] + Na+ [extracellular] + threonine [extracellular] -> lysine [extracellular] + Na+ [cytosol] + threonine [cytosol]. HMR_5892, encoded by ENSIPUG00000005481. PMID 14770309, 14770310.
- lysine [extracellular] + threonine [cytosol] -> lysine [cytosol] + threonine [extracellular]. HMR_5920, encoded by ENSIPUG00000005481 and ENSIPUG00000009475 and ENSIPUG00000023696. PMID 14770309, 14770310.
- lysine [cytosol] + ornithine [mitochondria] + H+ [inner mitochondria] -> H+ [mitochondria] + lysine [mitochondria] + ornithine [cytosol]. HMR_6302, encoded by ENSIPUG00000021205 or ENSIPUG00000021236. PMID 14598172.
- lysine [mitochondria] + ornithine [cytosol] + H+ [inner mitochondria] -> H+ [mitochondria] + lysine [cytosol] + ornithine [mitochondria]. HMR_6301, encoded by ENSIPUG00000021205 or ENSIPUG00000021236. PMID 14598172.
- lysine [cytosol] -> lysine [peroxisome]. HMR_8016, no gene assigned.
- lysine [cytosol] <-> lysine [nucleus]. HMR_8918, no gene assigned.
- citrulline [cytosol] + H+ [cytosol] + ornithine [mitochondria] -> citrulline [mitochondria] + H+ [mitochondria] + ornithine [cytosol]. HMR_6318, encoded by ENSIPUG00000021205 or ENSIPUG00000021236. PMID 14598172.
- citrulline [mitochondria] + ornithine [cytosol] + H+ [inner mitochondria] -> citrulline [cytosol] + H+ [mitochondria] + ornithine [mitochondria]. HMR_6317, encoded by ENSIPUG00000021205 or ENSIPUG00000021236. PMID 14598172.
- citrulline [cytosol] <-> citrulline [Golgi apparatus]. HMR_7759, encoded by ENSIPUG00000005638.
- citrulline [mitochondria] <-> citrulline [cytosol]. Citrulline Mitochondrial Transport via Proton Antiport (EC 3.2.1.14), encoded by ENSIPUG00000021205 or ENSIPUG00000021236. PMID 14598172.
- citrulline [mitochondria] + H+ [inner mitochondria] -> citrulline [cytosol] + H+ [mitochondria]. HMR_6327, encoded by ENSIPUG00000021205 or ENSIPUG00000021236. PMID 14598172, 8132483.
- Na+ [extracellular] + ornithine [cytosol] + tyrosine [extracellular] -> Na+ [cytosol] + ornithine [extracellular] + tyrosine [cytosol]. HMR_5864, encoded by ENSIPUG00000005481. PMID 14770309, 14770310.
- ornithine [extracellular] + tryptophan [cytosol] -> ornithine [cytosol] + tryptophan [extracellular]. HMR_5944, encoded by ENSIPUG00000005481 and ENSIPUG00000009475 and ENSIPUG00000023696. PMID 14770309, 14770310.
- Na+ [extracellular] + ornithine [cytosol] + proline [extracellular] -> Na+ [cytosol] + ornithine [extracellular] + proline [cytosol]. HMR_5879, encoded by ENSIPUG00000005481. PMID 14770309, 14770310.
- ornithine [extracellular] + phenylalanine [cytosol] -> ornithine [cytosol] + phenylalanine [extracellular]. HMR_5945, encoded by ENSIPUG00000005481 and ENSIPUG00000009475 and ENSIPUG00000023696. PMID 14770309, 14770310.
- Na+ [extracellular] + ornithine [cytosol] + valine [extracellular] -> Na+ [cytosol] + ornithine [extracellular] + valine [cytosol]. HMR_5889, encoded by ENSIPUG00000005481. PMID 14770309, 14770310.
- ornithine [extracellular] + tyrosine [cytosol] -> ornithine [cytosol] + tyrosine [extracellular]. HMR_5946, encoded by ENSIPUG00000005481 and ENSIPUG00000009475 and ENSIPUG00000023696. PMID 14770309, 14770310.
- Na+ [extracellular] + ornithine [cytosol] + threonine [extracellular] -> Na+ [cytosol] + ornithine [extracellular] + threonine [cytosol]. HMR_5894, encoded by ENSIPUG00000005481. PMID 14770309, 14770310.
- ornithine [extracellular] + proline [cytosol] -> ornithine [cytosol] + proline [extracellular]. HMR_5949, encoded by ENSIPUG00000005481 and ENSIPUG00000009475 and ENSIPUG00000023696. PMID 14770309, 14770310.
- proline [cytosol] + tryptophan [extracellular] <-> proline [extracellular] + tryptophan [cytosol]. HMR_5527, encoded by ENSIPUG00000006410 or ENSIPUG00000014258 or ENSIPUG00000017069. PMID 14770309, 14770310.
- proline [cytosol] + tyrosine [extracellular] <-> proline [extracellular] + tyrosine [cytosol]. HMR_5544, encoded by ENSIPUG00000014258. PMID 14770309, 14770310.
- proline [cytosol] + valine [extracellular] <-> proline [extracellular] + valine [cytosol]. HMR_5564, encoded by ENSIPUG00000014258. PMID 14770309, 14770310.
- proline [cytosol] + threonine [extracellular] <-> proline [extracellular] + threonine [cytosol]. HMR_5565, encoded by ENSIPUG00000014258. PMID 14770309, 14770310.
- Na+ [extracellular] + proline [extracellular] + serine [cytosol] -> Na+ [cytosol] + proline [cytosol] + serine [extracellular]. HMR_5740, encoded by ENSIPUG00000005481. PMID 14770309, 14770310.
- Na+ [extracellular] + proline [cytosol] + serine [extracellular] -> Na+ [cytosol] + proline [extracellular] + serine [cytosol]. HMR_5641, encoded by ENSIPUG00000005481 or ENSIPUG00000014258. PMID 14770309, 14770310.
- methionine [cytosol] + Na+ [extracellular] + proline [extracellular] -> methionine [extracellular] + Na+ [cytosol] + proline [cytosol]. HMR_5741, encoded by ENSIPUG00000005481. PMID 14770309, 14770310.
- methionine [extracellular] + Na+ [extracellular] + proline [cytosol] -> methionine [cytosol] + Na+ [cytosol] + proline [extracellular]. HMR_5656, encoded by ENSIPUG00000005481 or ENSIPUG00000014258. PMID 14770309, 14770310.
- methionine [cytosol] + Na+ [extracellular] + valine [extracellular] -> methionine [extracellular] + Na+ [cytosol] + valine [cytosol]. HMR_5771, encoded by ENSIPUG00000005481. PMID 14770309, 14770310.
- methionine [extracellular] + Na+ [extracellular] + valine [cytosol] -> methionine [cytosol] + Na+ [cytosol] + valine [extracellular]. HMR_5658, encoded by ENSIPUG00000005481 or ENSIPUG00000014258. PMID 14770309, 14770310.
- methionine [cytosol] + Na+ [extracellular] + threonine [extracellular] -> methionine [extracellular] + Na+ [cytosol] + threonine [cytosol]. HMR_5786, encoded by ENSIPUG00000005481. PMID 14770309, 14770310.
- methionine [extracellular] + Na+ [extracellular] + threonine [cytosol] -> methionine [cytosol] + Na+ [cytosol] + threonine [extracellular]. HMR_5659, encoded by ENSIPUG00000005481 or ENSIPUG00000014258. PMID 14770309, 14770310.
- methionine [cytosol] -> methionine [mitochondria]. HMR_5112, no gene assigned. PMID 911815, 12930836, 16288981.
- threonine [extracellular] -> threonine [cytosol]. HMR_5091, encoded by ((ENSIPUG00000003434 or ENSIPUG00000020895) and ENSIPUG00000006979) or ENSIPUG00000001090 or ENSIPUG00000002628 or ENSIPUG00000003864 or ENSIPUG00000004978 or ENSIPUG00000014203 or ENSIPUG00000014258 or ENSIPUG00000014905 or ENSIPUG00000016071 or ENSIPUG00000016318 or ENSIPUG00000021320 or ENSIPUG00000021333 or ENSIPUG00000021711 or ENSIPUG00000023155 or ENSIPUG00000024202. PMID 12930836, 16288981, 911815, 10049700, 10574970, 11389679, 11557028, 11564694, 12824232, 14574404.
- serine [cytosol] + threonine [extracellular] <-> serine [extracellular] + threonine [cytosol]. HMR_5509, encoded by ENSIPUG00000014258. PMID 14770309, 14770310.
- serine [extracellular] -> serine [cytosol]. HMR_5079, encoded by ((ENSIPUG00000003434 or ENSIPUG00000020895) and ENSIPUG00000006979) or ENSIPUG00000001090 or ENSIPUG00000002628 or ENSIPUG00000003864 or ENSIPUG00000004978 or ENSIPUG00000014203 or ENSIPUG00000014258 or ENSIPUG00000014905 or ENSIPUG00000016071 or ENSIPUG00000016318 or ENSIPUG00000021320 or ENSIPUG00000021333 or ENSIPUG00000021711 or ENSIPUG00000023155 or ENSIPUG00000024202. PMID 12930836, 16288981, 911815, 10049700, 10574970, 11389679, 11557028, 11564694, 12824232, 14574404.
- serine [cytosol] + tryptophan [extracellular] <-> serine [extracellular] + tryptophan [cytosol]. HMR_5501, encoded by ENSIPUG00000014258. PMID 14770309, 14770310.
- serine [cytosol] + tyrosine [extracellular] <-> serine [extracellular] + tyrosine [cytosol]. HMR_5503, encoded by ENSIPUG00000014258. PMID 14770309, 14770310.
- serine [cytosol] + valine [extracellular] <-> serine [extracellular] + valine [cytosol]. HMR_5508, encoded by ENSIPUG00000014258. PMID 14770309, 14770310.
- Na+ [extracellular] + serine [extracellular] + tryptophan [cytosol] -> Na+ [cytosol] + serine [cytosol] + tryptophan [extracellular]. HMR_5636, encoded by ENSIPUG00000005481 or ENSIPUG00000014258. PMID 14770309, 14770310.
- Na+ [extracellular] + serine [cytosol] + tryptophan [extracellular] -> Na+ [cytosol] + serine [extracellular] + tryptophan [cytosol]. HMR_5665, encoded by ENSIPUG00000005481 or ENSIPUG00000014258. PMID 14770309, 14770310.
- Na+ [extracellular] + serine [extracellular] + tyrosine [cytosol] -> Na+ [cytosol] + serine [cytosol] + tyrosine [extracellular]. HMR_5638, encoded by ENSIPUG00000005481 or ENSIPUG00000014258. PMID 14770309, 14770310.
- Na+ [extracellular] + serine [cytosol] + tyrosine [extracellular] -> Na+ [cytosol] + serine [extracellular] + tyrosine [cytosol]. HMR_5695, encoded by ENSIPUG00000005481. PMID 14770309, 14770310.
- Na+ [extracellular] + serine [extracellular] + valine [cytosol] -> Na+ [cytosol] + serine [cytosol] + valine [extracellular]. HMR_5643, encoded by ENSIPUG00000005481 or ENSIPUG00000014258. PMID 14770309, 14770310.
- Na+ [extracellular] + serine [cytosol] + valine [extracellular] -> Na+ [cytosol] + serine [extracellular] + valine [cytosol]. HMR_5770, encoded by ENSIPUG00000005481. PMID 14770309, 14770310.
- Na+ [extracellular] + serine [extracellular] + threonine [cytosol] -> Na+ [cytosol] + serine [cytosol] + threonine [extracellular]. HMR_5644, encoded by ENSIPUG00000005481 or ENSIPUG00000018024 or ENSIPUG00000020541. PMID 14770309, 14770310.
- Na+ [extracellular] + serine [cytosol] + threonine [extracellular] -> Na+ [cytosol] + serine [extracellular] + threonine [cytosol]. HMR_5785, encoded by ENSIPUG00000005481 or ENSIPUG00000018024 or ENSIPUG00000020541. PMID 14770309, 14770310.
- H+ [extracellular] + serine [extracellular] -> H+ [cytosol] + serine [cytosol]. HMR_6374, encoded by ENSIPUG00000000602 or ENSIPUG00000001090. PMID 12748860.
- cystine [extracellular] + serine [cytosol] -> cystine [cytosol] + serine [extracellular]. HMR_8687, encoded by ENSIPUG00000005481 and ENSIPUG00000009475 and ENSIPUG00000023696.
- Na+ [extracellular] + serine [extracellular] -> Na+ [cytosol] + serine [cytosol]. HMR_6375, encoded by ENSIPUG00000001817 or ENSIPUG00000015906 or ENSIPUG00000015924 or ENSIPUG00000018332. PMID 12845534, 10823827, 11452978, 15632147.
- serine [cytosol] -> serine [mitochondria]. HMR_5114, encoded by ENSIPUG00000005638 or ENSIPUG00000011608. PMID 30442778.
- serine [cytosol] <-> serine [peroxisome]. HMR_4468, no gene assigned.
- H+ [cytosol] + Na+ [extracellular] + serine [extracellular] -> H+ [extracellular] + Na+ [cytosol] + serine [cytosol]. HMR_6381, encoded by ENSIPUG00000003443 or ENSIPUG00000015906 or ENSIPUG00000015924. PMID 12845534.
- H+ [cytosol] + 2 Na+ [extracellular] + serine [extracellular] -> H+ [extracellular] + 2 Na+ [cytosol] + serine [cytosol]. HMR_8735, encoded by ENSIPUG00000003443.
- chloride [extracellular] + 2 Na+ [extracellular] + serine [extracellular] -> chloride [cytosol] + 2 Na+ [cytosol] + serine [cytosol]. HMR_9600, encoded by ENSIPUG00000002198.
- chloride [extracellular] + Na+ [extracellular] + serine [extracellular] -> chloride [cytosol] + Na+ [cytosol] + serine [cytosol]. Serine Transport by B0At3, encoded by (ENSIPUG00000001855 or ENSIPUG00000022540) and ENSIPUG00000002753.
- threonine [cytosol] + tryptophan [extracellular] <-> threonine [extracellular] + tryptophan [cytosol]. HMR_5530, encoded by ENSIPUG00000006410 or ENSIPUG00000014258 or ENSIPUG00000017069. PMID 14770309, 14770310.
- Na+ [extracellular] + threonine [extracellular] -> Na+ [cytosol] + threonine [cytosol]. HMR_5326, encoded by ENSIPUG00000015906 or ENSIPUG00000015924 or ENSIPUG00000018332. PMID 12845534, 10823827, 11452978, 15632147.
- threonine [cytosol] + tyrosine [extracellular] <-> threonine [extracellular] + tyrosine [cytosol]. HMR_5547, encoded by ENSIPUG00000013378 or ENSIPUG00000014258 or ENSIPUG00000022418. PMID 14770309, 14770310.
- threonine [cytosol] + valine [extracellular] <-> threonine [extracellular] + valine [cytosol]. HMR_5572, encoded by ENSIPUG00000014258. PMID 14770309, 14770310.
- Na+ [extracellular] + threonine [extracellular] + tryptophan [cytosol] -> Na+ [cytosol] + threonine [cytosol] + tryptophan [extracellular]. HMR_5787, encoded by ENSIPUG00000005481. PMID 14770309, 14770310.
- Na+ [extracellular] + threonine [cytosol] + tryptophan [extracellular] -> Na+ [cytosol] + threonine [extracellular] + tryptophan [cytosol]. HMR_5674, encoded by ENSIPUG00000005481 or ENSIPUG00000014258. PMID 14770309, 14770310.
- Na+ [extracellular] + threonine [extracellular] + tyrosine [cytosol] -> Na+ [cytosol] + threonine [cytosol] + tyrosine [extracellular]. HMR_5789, encoded by ENSIPUG00000005481. PMID 14770309, 14770310.
- Na+ [extracellular] + threonine [cytosol] + tyrosine [extracellular] -> Na+ [cytosol] + threonine [extracellular] + tyrosine [cytosol]. HMR_5704, encoded by ENSIPUG00000005481. PMID 14770309, 14770310.
- Na+ [extracellular] + proline [cytosol] + threonine [extracellular] -> Na+ [cytosol] + proline [extracellular] + threonine [cytosol]. HMR_5792, encoded by ENSIPUG00000005481. PMID 14770309, 14770310.
- Na+ [extracellular] + proline [extracellular] + tryptophan [cytosol] -> Na+ [cytosol] + proline [cytosol] + tryptophan [extracellular]. HMR_5742, encoded by ENSIPUG00000005481. PMID 14770309, 14770310.
- Na+ [extracellular] + proline [cytosol] + tryptophan [extracellular] -> Na+ [cytosol] + proline [extracellular] + tryptophan [cytosol]. HMR_5671, encoded by ENSIPUG00000005481 or ENSIPUG00000014258. PMID 14770309, 14770310.
- Na+ [extracellular] + proline [extracellular] + tyrosine [cytosol] -> Na+ [cytosol] + proline [cytosol] + tyrosine [extracellular]. HMR_5744, encoded by ENSIPUG00000005481. PMID 14770309, 14770310.
- Na+ [extracellular] + proline [cytosol] + tyrosine [extracellular] -> Na+ [cytosol] + proline [extracellular] + tyrosine [cytosol]. HMR_5701, encoded by ENSIPUG00000005481. PMID 14770309, 14770310.
- Na+ [extracellular] + proline [extracellular] + valine [cytosol] -> Na+ [cytosol] + proline [cytosol] + valine [extracellular]. HMR_5748, encoded by ENSIPUG00000005481. PMID 14770309, 14770310.
- Na+ [extracellular] + proline [cytosol] + valine [extracellular] -> Na+ [cytosol] + proline [extracellular] + valine [cytosol]. HMR_5777, encoded by ENSIPUG00000005481. PMID 14770309, 14770310.
- Na+ [extracellular] + proline [extracellular] + threonine [cytosol] -> Na+ [cytosol] + proline [cytosol] + threonine [extracellular]. HMR_5749, encoded by ENSIPUG00000005481. PMID 14770309, 14770310.
- glutamate [mitochondria] + proline [cytosol] -> glutamate [cytosol] + proline [mitochondria]. HMR_4963, no gene assigned. PMID 11004451, 8898903.
- cystine [extracellular] + glutamate [cytosol] -> cystine [cytosol] + glutamate [extracellular]. HMR_4931, encoded by (ENSIPUG00000002978 or ENSIPUG00000021320) and (ENSIPUG00000003434 or ENSIPUG00000020895). PMID 14770309, 14770310.
- glutamate [extracellular] + H+ [extracellular] + K+ [cytosol] + 3 Na+ [extracellular] -> glutamate [cytosol] + H+ [cytosol] + K+ [extracellular] + 3 Na+ [cytosol]. HMR_4932, encoded by ENSIPUG00000000944 or ENSIPUG00000002676 or ENSIPUG00000004062 or ENSIPUG00000005686 or ENSIPUG00000007407 or ENSIPUG00000007453 or ENSIPUG00000011094 or ENSIPUG00000022560 or ENSIPUG00000024091. PMID 14530974.
- ATP [cytosol] + glutamate [cytosol] + H2O [cytosol] -> ADP [cytosol] + glutamate [extracellular] + H+ [cytosol] + Pi [cytosol]. HMR_5332, encoded by ENSIPUG00000005699 or ENSIPUG00000017108 or ENSIPUG00000018446 or ENSIPUG00000022336 or ENSIPUG00000023127.
- glutamate [extracellular] + Na+ [extracellular] -> glutamate [cytosol] + Na+ [cytosol]. HMR_5330, encoded by ENSIPUG00000000944 or ENSIPUG00000001817 or ENSIPUG00000002676 or ENSIPUG00000004062 or ENSIPUG00000005686 or ENSIPUG00000007407 or ENSIPUG00000007453 or ENSIPUG00000011094 or ENSIPUG00000018345 or ENSIPUG00000022560 or ENSIPUG00000024091. PMID 10823827.
- aspartate [mitochondria] + glutamate [cytosol] + H+ [inner mitochondria] -> aspartate [cytosol] + glutamate [mitochondria] + H+ [mitochondria]. HMR_3825, encoded by ENSIPUG00000004072 or ENSIPUG00000020486. PMID 14598172, 18406340.
- aspartate [cytosol] -> aspartate [extracellular]. HMR_9737, no gene assigned.
- aspartate [extracellular] + Na+ [extracellular] -> aspartate [cytosol] + Na+ [cytosol]. HMR_5328, encoded by ENSIPUG00000000944 or ENSIPUG00000004062 or ENSIPUG00000005686 or ENSIPUG00000007407 or ENSIPUG00000007453 or ENSIPUG00000018345 or ENSIPUG00000022560 or ENSIPUG00000024091. PMID 10823827.
- 3-sulfinoalanine [cytosol] + aspartate [mitochondria] <-> 3-sulfinoalanine [mitochondria] + aspartate [cytosol]. HMR_3863, encoded by ENSIPUG00000004072 or ENSIPUG00000020486.
- 3-sulfinoalanine [mitochondria] + glutamate [cytosol] + H+ [inner mitochondria] -> 3-sulfinoalanine [cytosol] + glutamate [mitochondria] + H+ [mitochondria]. HMR 3864, encoded by ENSIPUG00000004072 or ENSIPUG00000020486.
- aspartate [extracellular] + H+ [extracellular] + K+ [cytosol] + 3 Na+ [extracellular] -> aspartate [cytosol] + H+ [cytosol] + K+ [extracellular] + 3 Na+ [cytosol]. HMR_5447, encoded by ENSIPUG00000000944 or ENSIPUG00000002676 or ENSIPUG00000004062 or ENSIPUG00000005686 or ENSIPUG00000007407 or ENSIPUG00000007453 or ENSIPUG00000011094 or ENSIPUG00000022560 or ENSIPUG00000024091. PMID 14530974.
- aspartate [extracellular] + Na+ [extracellular] + proline [cytosol] -> aspartate [cytosol] + Na+ [cytosol] + proline [extracellular]. Aspartate Intake by System Asct-1 Transporter, encoded by ENSIPUG00000020541. PMID 14502423, 11824937.
- H+ [extracellular] + proline [extracellular] -> H+ [cytosol] + proline [cytosol]. HMR_6373, encoded by ENSIPUG00000000602 or ENSIPUG00000001090. PMID 12748860.
- proline [cytosol] + H+ [inner mitochondria] -> H+ [mitochondria] + proline [mitochondria]. HMR_5125, no gene assigned. PMID 11004451.
- proline [mitochondria] + H+ [inner mitochondria] -> H+ [mitochondria] + proline [cytosol]. HMR_5126, no gene assigned.
- H+ [lysosome] + proline [lysosome] <-> H+ [cytosol] + proline [cytosol]. Transport of L-Proline   via Proton Symport, Reversible, Lysosomal (EC 1.14.11.2), encoded by ENSIPUG00000001090. PMID 11390972, 11959859.
- proline [cytosol] -> proline [mitochondria]. Transport of L-Proline, Mitochondrial (EC 1.5.99.8), no gene assigned.
- glutamate [extracellular] + Na+ [extracellular] + proline [cytosol] -> glutamate [cytosol] + Na+ [cytosol] + proline [extracellular]. Glutamate Intake by System Asct-1 Transporter, encoded by ENSIPUG00000020541. PMID 14502423, 11824937.
- glutamate [cytosol] <-> glutamate [endoplasmic reticulum]. HMR_8888, no gene assigned.
- glutamate [cytosol] + orotate [extracellular] <-> glutamate [extracellular] + orotate [cytosol]. Orotate-Glutamate Antiport (EC 3.1.1.31), encoded by ENSIPUG00000003272 or ENSIPUG00000003286.
- chloride [extracellular] + glutamate [extracellular] + Na+ [extracellular] -> chloride [cytosol] + glutamate [cytosol] + Na+ [cytosol]. Glutamate Transport by B0At3, encoded by (ENSIPUG00000001855 or ENSIPUG00000022540) and ENSIPUG00000002753.
- orotate [cytosol] <-> orotate [extracellular]. HMR_4875, no gene assigned. PMID 7419607.
- H+ [extracellular] + orotate [extracellular] -> H+ [cytosol] + orotate [cytosol]. Orotate Transporter, no gene assigned. PMID 21749716.
- chloride [extracellular] + 2 Na+ [extracellular] + proline [extracellular] -> chloride [cytosol] + 2 Na+ [cytosol] + proline [cytosol]. Transport of L-Proline by the Apical Imino Amino Acid Transporters, encoded by ENSIPUG00000002753 and ENSIPUG00000008481. PMID 19657969, 15632147, 18195088, 18400692.
- Na+ [extracellular] + threonine [extracellular] + valine [cytosol] -> Na+ [cytosol] + threonine [cytosol] + valine [extracellular]. HMR_5794, encoded by ENSIPUG00000005481. PMID 14770309, 14770310.
- Na+ [extracellular] + threonine [cytosol] + valine [extracellular] -> Na+ [cytosol] + threonine [extracellular] + valine [cytosol]. HMR_5779, encoded by ENSIPUG00000005481. PMID 14770309, 14770310.
- valine [cytosol] <-> valine [extracellular]. HMR_5089, encoded by ((ENSIPUG00000003434 or ENSIPUG00000020895) and ENSIPUG00000006979) or ENSIPUG00000001090 or ENSIPUG00000002628 or ENSIPUG00000003864 or ENSIPUG00000004978 or ENSIPUG00000014203 or ENSIPUG00000014258 or ENSIPUG00000016071 or ENSIPUG00000021320 or ENSIPUG00000021333 or ENSIPUG00000021711 or ENSIPUG00000023155 or ENSIPUG00000024202. PMID 12930836, 16288981, 911815, 10049700, 10574970, 11389679, 11557028, 11564694, 12824232, 14574404.
- Na+ [extracellular] + valine [extracellular] -> Na+ [cytosol] + valine [cytosol]. HMR_5314, encoded by ENSIPUG00000001817 or ENSIPUG00000018332. PMID 12930836, 17322374.
- tryptophan [cytosol] + valine [extracellular] <-> tryptophan [extracellular] + valine [cytosol]. HMR_5529, encoded by ENSIPUG00000006410 or ENSIPUG00000014258 or ENSIPUG00000017069. PMID 14770309, 14770310.
- tryptophan [cytosol] <-> tryptophan [extracellular]. HMR_5080, encoded by ((ENSIPUG00000003434 or ENSIPUG00000020895) and ENSIPUG00000006979) or ENSIPUG00000001090 or ENSIPUG00000002628 or ENSIPUG00000003864 or ENSIPUG00000004978 or ENSIPUG00000014203 or ENSIPUG00000014258 or ENSIPUG00000016071 or ENSIPUG00000016216 or ENSIPUG00000021320 or ENSIPUG00000021333 or ENSIPUG00000021711 or ENSIPUG00000023155 or ENSIPUG00000024202. PMID 12930836, 16288981, 911815, 10049700, 10574970, 11389679, 11557028, 11564694, 12824232, 14574404.
- Na+ [extracellular] + tryptophan [extracellular] -> Na+ [cytosol] + tryptophan [cytosol]. HMR_5317, encoded by ENSIPUG00000001817.
- tryptophan [cytosol] + tyrosine [extracellular] <-> tryptophan [extracellular] + tyrosine [cytosol]. HMR_5524, encoded by ENSIPUG00000014258. PMID 14770309, 14770310.
- Na+ [extracellular] + tryptophan [extracellular] + tyrosine [cytosol] -> Na+ [cytosol] + tryptophan [cytosol] + tyrosine [extracellular]. HMR_5668, encoded by ENSIPUG00000005481 or ENSIPUG00000014258. PMID 14770309, 14770310.
- Na+ [extracellular] + tryptophan [cytosol] + tyrosine [extracellular] -> Na+ [cytosol] + tryptophan [extracellular] + tyrosine [cytosol]. HMR_5697, encoded by ENSIPUG00000005481. PMID 14770309, 14770310.
- Na+ [extracellular] + tryptophan [extracellular] + valine [cytosol] -> Na+ [cytosol] + tryptophan [cytosol] + valine [extracellular]. HMR_5673, encoded by ENSIPUG00000005481 or ENSIPUG00000014258. PMID 14770309, 14770310.
- Na+ [extracellular] + tryptophan [cytosol] + valine [extracellular] -> Na+ [cytosol] + tryptophan [extracellular] + valine [cytosol]. HMR_5772, encoded by ENSIPUG00000005481. PMID 14770309, 14770310.
- tryptophan [cytosol] + 3-hydroxy-L-kynurenine [extracellular] <-> 3-hydroxy-L-kynurenine [cytosol] + tryptophan [extracellular]. Transport of 3-Hydroxy-L-Kynurenine, encoded by ENSIPUG00000014258.
- chloride [extracellular] + Na+ [extracellular] + tryptophan [extracellular] -> chloride [cytosol] + Na+ [cytosol] + tryptophan [cytosol]. Tyrptophan Transport by B0At3, encoded by (ENSIPUG00000001855 or ENSIPUG00000022540) and ENSIPUG00000002753.
- tyrosine [cytosol] + valine [extracellular] <-> tyrosine [extracellular] + valine [cytosol]. HMR_5546, encoded by ENSIPUG00000014258. PMID 14770309, 14770310.
- tyrosine [cytosol] <-> tyrosine [extracellular]. HMR_5074, encoded by ((ENSIPUG00000003434 or ENSIPUG00000020895) and ENSIPUG00000006979) or ENSIPUG00000001090 or ENSIPUG00000002628 or ENSIPUG00000003864 or ENSIPUG00000004978 or ENSIPUG00000014203 or ENSIPUG00000014258 or ENSIPUG00000016071 or ENSIPUG00000016216 or ENSIPUG00000021320 or ENSIPUG00000021333 or ENSIPUG00000021711 or ENSIPUG00000023155 or ENSIPUG00000024202. PMID 12930836, 16288981, 911815, 10049700, 10574970, 11389679, 11557028, 11564694, 12824232, 14574404.
- Na+ [extracellular] + tyrosine [extracellular] -> Na+ [cytosol] + tyrosine [cytosol]. HMR_5318, encoded by ENSIPUG00000001817.
- Na+ [extracellular] + tyrosine [cytosol] + valine [extracellular] -> Na+ [cytosol] + tyrosine [extracellular] + valine [cytosol]. HMR_5774, encoded by ENSIPUG00000005481. PMID 14770309, 14770310.
- Na+ [extracellular] + tyrosine [extracellular] + valine [cytosol] -> Na+ [cytosol] + tyrosine [cytosol] + valine [extracellular]. HMR_5703, encoded by ENSIPUG00000005481. PMID 14770309, 14770310.
- tyrosine [cytosol] + H+ [inner mitochondria] -> H+ [mitochondria] + tyrosine [mitochondria]. HMR_5099, no gene assigned. PMID 12930836, 16288981, 911815, 10049700, 10574970, 11389679, 11557028, 11564694, 12824232, 14574404.
- tyrosine [cytosol] -> tyrosine [mitochondria]. Vesicular Transport, no gene assigned. PMID 10049700, 10574970, 11389679, 11557028, 11564694, 12824232, 12930836, 14574404, 16288981, 911815.
- chloride [extracellular] + 2 Na+ [extracellular] + valine [extracellular] -> chloride [cytosol] + 2 Na+ [cytosol] + valine [cytosol]. HMR_9598, encoded by ENSIPUG00000002198.
- ornithine [extracellular] + valine [cytosol] -> ornithine [cytosol] + valine [extracellular]. HMR_5951, encoded by ENSIPUG00000005481 and ENSIPUG00000009475 and ENSIPUG00000023696. PMID 14770309, 14770310.
- chloride [extracellular] + Na+ [extracellular] + valine [extracellular] -> chloride [cytosol] + Na+ [cytosol] + valine [cytosol]. Valine Transport by B0At3, encoded by (ENSIPUG00000001855 or ENSIPUG00000022540) and ENSIPUG00000002753.
- valine [cytosol] + H+ [inner mitochondria] -> H+ [mitochondria] + valine [mitochondria]. HMR_5118, no gene assigned.
- valine [cytosol] <-> valine [mitochondria]. Valine Reversible Mitochondrial Transport, no gene assigned. PMID 11004451.
- chloride [extracellular] + Na+ [extracellular] + tyrosine [extracellular] -> chloride [cytosol] + Na+ [cytosol] + tyrosine [cytosol]. Tyrosine Transport by B0At3, encoded by (ENSIPUG00000001855 or ENSIPUG00000022540) and ENSIPUG00000002753.
- ornithine [extracellular] + threonine [cytosol] -> ornithine [cytosol] + threonine [extracellular]. HMR_5952, encoded by ENSIPUG00000005481 and ENSIPUG00000009475 and ENSIPUG00000023696. PMID 14770309, 14770310.
- threonine [cytosol] -> threonine [mitochondria]. HMR_5117, no gene assigned. PMID 911815, 12930836, 16288981.
- chloride [extracellular] + methionine [extracellular] + 2 Na+ [extracellular] -> chloride [cytosol] + methionine [cytosol] + 2 Na+ [cytosol]. HMR_9597, encoded by ENSIPUG00000002198.
- arginine [cytosol] + H+ [extracellular] + methionine [extracellular] -> arginine [extracellular] + H+ [cytosol] + methionine [cytosol]. Transport of Methionine by Y+Lat1 Or Y+Lat2 with Symporter of H, encoded by ((ENSIPUG00000003434 or ENSIPUG00000020895) and ENSIPUG00000005481) or ((ENSIPUG00000003434 or ENSIPUG00000020895) and ENSIPUG00000002628). PMID 11546643, 18195088.
- chloride [extracellular] + methionine [extracellular] + Na+ [extracellular] -> chloride [cytosol] + methionine [cytosol] + Na+ [cytosol]. Methionine Transport by B0At3, encoded by (ENSIPUG00000001855 or ENSIPUG00000022540) and ENSIPUG00000002753.
- arginine [cytosol] + H+ [extracellular] + phenylalanine [extracellular] -> arginine [extracellular] + H+ [cytosol] + phenylalanine [cytosol]. Transport of Phenylalanine by Y+Lat1 Or Y+Lat2 with Symport of H, encoded by ((ENSIPUG00000003434 or ENSIPUG00000020895) and ENSIPUG00000005481) or ((ENSIPUG00000003434 or ENSIPUG00000020895) and ENSIPUG00000002628). PMID 11546643, 18195088.
- phenylalanine [cytosol] + H+ [inner mitochondria] -> H+ [mitochondria] + phenylalanine [mitochondria]. HMR_5115, no gene assigned.
- phenylalanine [mitochondria] + H+ [inner mitochondria] -> H+ [mitochondria] + phenylalanine [cytosol]. HMR_5116, no gene assigned.
- phenylalanine [cytosol] + 3-Methylhistidine [extracellular] <-> phenylalanine [extracellular] + 3-Methylhistidine [cytosol]. Transport of Methyl-Histidine by System L Transport (Lat2) (EC 3.1.1.4), no gene assigned. PMID 2506342.
- Na+ [cytosol] + 3-Methylhistidine [cytosol] <-> Na+ [extracellular] + 3-Methylhistidine [extracellular]. Transport of Methyl-Histidine by System N Transport (EC 3.1.1.4), no gene assigned. PMID 2506342.
- leucine [cytosol] + 3-Methylhistidine [extracellular] <-> leucine [extracellular] + 3-Methylhistidine [cytosol]. Transport of Methyl-Histidine by System L Transport (Lat1) (EC 3.1.1.4), no gene assigned. PMID 2506342.
- chloride [extracellular] + leucine [extracellular] + Na+ [extracellular] -> chloride [cytosol] + leucine [cytosol] + Na+ [cytosol]. Leucine Transport by B0At3, encoded by (ENSIPUG00000001855 or ENSIPUG00000022540) and ENSIPUG00000002753.
- H2O + Leucylleucine <-> 2 leucine in the cytosol. Hydrolysis of Leucylleucine (EC 3.4.13), encoded by ENSIPUG00000004797. PMID 1908238, 1931152.
- leucine [cytosol] + 3-O-methyldopa [extracellular] <-> 3-O-methyldopa [cytosol] + leucine [extracellular]. Transport of 3-O-Methyldopa, no gene assigned. PMID 2095572.
- 3-O-methyldopa [cytosol] -> 3-O-methyldopa [mitochondria]. Transport of 3-Methoxy-Tyrosine into Mitochondrial, no gene assigned.
- chloride [extracellular] + Na+ [extracellular] + phenylalanine [extracellular] -> chloride [cytosol] + Na+ [cytosol] + phenylalanine [cytosol]. Phenylalanine Transport by B0At3, encoded by (ENSIPUG00000001855 or ENSIPUG00000022540) and ENSIPUG00000002753.
- H+ [cytosol] + lysine [mitochondria] -> H+ [mitochondria] + lysine [cytosol]. HMR_6321, encoded by ENSIPUG00000021205 or ENSIPUG00000021236. PMID 14598172, 8132483.
- lysine [extracellular] + Na+ [extracellular] -> lysine [cytosol] + Na+ [cytosol]. HMR_8917, encoded by ENSIPUG00000019012 or ENSIPUG00000021152.
- chloride [extracellular] + lysine [extracellular] + 2 Na+ [extracellular] -> chloride [cytosol] + lysine [cytosol] + 2 Na+ [cytosol]. HMR_9596, encoded by ENSIPUG00000002198.
- H+ [cytosol] + histidine [extracellular] + Na+ [extracellular] -> H+ [extracellular] + histidine [cytosol] + Na+ [cytosol]. HMR_6384, encoded by ENSIPUG00000003443 or ENSIPUG00000015924. PMID 12845534.
- chloride [extracellular] + histidine [extracellular] + 2 Na+ [extracellular] -> chloride [cytosol] + histidine [cytosol] + 2 Na+ [cytosol]. HMR 9593, encoded by ENSIPUG00000002198.
- homoserine [extracellular] + Na+ [extracellular] -> homoserine [cytosol] + Na+ [cytosol]. HMR_6379, encoded by ENSIPUG00000003864 or ENSIPUG00000021320 or ENSIPUG00000021333 or ENSIPUG00000021711 or ENSIPUG00000024202. PMID 12845534, 10823827, 11452978, 15632147.
- homoserine [mitochondria] <-> homoserine [cytosol]. Transport of L-Homoserine, Mitochondrial, no gene assigned.
- H+ [cytosol] + homoserine [extracellular] + Na+ [extracellular] -> H+ [extracellular] + homoserine [cytosol] + Na+ [cytosol]. HMR_6383, encoded by ENSIPUG00000003864 or ENSIPUG00000021320 or ENSIPUG00000021333 or ENSIPUG00000021711 or ENSIPUG00000024202. PMID 12845534.
- sarcosine [cytosol] <-> sarcosine [extracellular]. HMR_4982, no gene assigned. PMID 11004451, 4684694, 5096515, 7388024.
- sarcosine [cytosol] <-> sarcosine [mitochondria]. HMR_8731, no gene assigned.
- sarcosine [cytosol] <-> sarcosine [peroxisome]. HMR_3850, no gene assigned.
- chloride [extracellular] + glycine [extracellular] + Na+ [extracellular] -> chloride [cytosol] + glycine [cytosol] + Na+ [cytosol]. HMR_9616, encoded by ENSIPUG00000002198 or ENSIPUG00000018671.
- chloride [extracellular] + glutamine [extracellular] + Na+ [extracellular] -> chloride [cytosol] + glutamine [cytosol] + Na+ [cytosol]. Glutamine Transport by B0At3, encoded by (ENSIPUG00000001855 or ENSIPUG00000022540) and ENSIPUG00000002753.
- putrescine [extracellular] <-> putrescine [cytosol]. Diffusion of Putriscine into the Endothelial Cells, no gene assigned. PMID 9505881, 11564949.
- putrescine [cytosol] <-> putrescine [mitochondria]. HMR_4959, no gene assigned. PMID 1526979.
- alanine [extracellular] + Na+ [extracellular] + trans-4-hydroxy-L-proline [cytosol] -> alanine [cytosol] + Na+ [cytosol] + trans-4-hydroxy-L-proline [extracellular]. Transport of Hydroxy-Proline, encoded by ENSIPUG00000020541. PMID 14502423, 17475673.
- chloride [extracellular] + 2 Na+ [extracellular] + trans-4-hydroxy-L-proline [extracellular] -> chloride [cytosol] + 2 Na+ [cytosol] + trans-4-hydroxy-L-proline [cytosol]. Transport of L-Oh-Proline by the Apical Imino Amino Acid Transporters in Kidney And Intestine, encoded by ENSIPUG00000002753 and ENSIPUG00000008481. PMID 19657969, 15632147, 18195088, 18400692, 19184091.
- trans-4-hydroxy-L-proline [extracellular] <-> trans-4-hydroxy-L-proline [mitochondria]. Transport of Trans-4-Hydroxy-L-Proline, no gene assigned.
- alanine [extracellular] + chloride [extracellular] + Na+ [extracellular] -> alanine [cytosol] + chloride [cytosol] + Na+ [cytosol]. Alanine Transport by B0At3, encoded by (ENSIPUG00000001855 or ENSIPUG00000022540) and ENSIPUG00000002753.
- beta-alanine [extracellular] + chloride [extracellular] + 2 Na+ [extracellular] -> beta-alanine [cytosol] + chloride [cytosol] + 2 Na+ [cytosol]. HMR_9601, encoded by ENSIPUG00000002198 or ENSIPUG00000009147 or ENSIPUG00000013496.
- ATP [cytosol] + 3 beta-alanine [cytosol] + H2O [cytosol] -> ADP [cytosol] + 3 beta-alanine [extracellular] + H+ [cytosol] + Pi [cytosol]. HMR_7736, encoded by ENSIPUG00000004778 or ENSIPUG00000024855.
- beta-alanine [extracellular] -> beta-alanine [cytosol]. HMR_4952, no gene assigned. PMID 10721894, 11787643, 12269802, 12504794, 16955229, 17401668, 18599538, 3132542, 487087, 551321, 6418146, 7731061, 8010975, 8382624, 8654117, 8899554, 911815, 917262.
- beta-alanine [cytosol] <-> beta-alanine [mitochondria]. HMR_4953, no gene assigned. PMID 10721894, 11787643, 12269802, 12504794, 16955229, 17401668, 18599538, 3132542, 487087, 551321, 6418146, 7731061, 8010975, 8382624, 8654117, 8899554, 911815, 917262.
- ATP [cytosol] + beta-alanine [cytosol] + H2O [cytosol] -> ADP [cytosol] + beta-alanine [extracellular] + H+ [cytosol] + Pi [cytosol]. B-Alanine Secretion via Secretory Vesicle (ATP Driven) (EC 2.3.1.65), encoded by ENSIPUG00000004778 or ENSIPUG00000024855. PMID 12750892, 15383652.
- beta-alanine [extracellular] + 2 chloride [extracellular] + 3 Na+ [extracellular] -> beta-alanine [cytosol] + 2 chloride [cytosol] + 3 Na+ [cytosol]. HMR 9602, encoded by ENSIPUG00000009005.
- beta-alanine [extracellular] + H+ [extracellular] -> beta-alanine [cytosol] + H+ [cytosol]. Transport of Beta Alanine by Pat1 in Renal And Intestinal Cells, encoded by ENSIPUG00000001090. PMID 17123464, 18400692, 15345686, 18195088.